L-tryptophan biosynthesis in Enterococcus ureilyticus

Class: Amino-acid biosynthesis. Proteins placed by automatic annotation (unreviewed entries).

Sub-pathway: L-tryptophan from chorismate
Step 1 of 5: anthranilate synthase (EC 4.1.3.27). Genes: trpE (BCR24_11835, A0A1E5HFP7)
  chorismate + L-glutamine = anthranilate + pyruvate + L-glutamate + H(+) [RHEA:21732]
Step 2 of 5: anthranilate phosphoribosyltransferase (EC 2.4.2.18). Genes: trpD (BCR24_11845, A0A1E5HES2)
  N-(5-phospho-beta-D-ribosyl)anthranilate + diphosphate = 5-phospho-alpha-D-ribose 1-diphosphate + anthranilate [RHEA:11768]
Step 3 of 5: phosphoribosylanthranilate isomerase (EC 5.3.1.24). Genes: trpF (BCR24_11855, A0A1E5HEU0)
  N-(5-phospho-beta-D-ribosyl)anthranilate = 1-(2-carboxyphenylamino)-1-deoxy-D-ribulose 5-phosphate [RHEA:21540]
Step 4 of 5: indole-3-glycerol-phosphate synthase (EC 4.1.1.48). Genes: trpC (BCR24_11850, A0A1E5HEU9)
  1-(2-carboxyphenylamino)-1-deoxy-D-ribulose 5-phosphate + H(+) = (1S,2R)-1-C-(indol-3-yl)glycerol 3-phosphate + CO2 + H2O [RHEA:23476]
Step 5 of 5: tryptophan synthase (EC 4.2.1.20). Genes: trpA (BCR24_11865, A0A1E5HF22), trpB (BCR24_11860, A0A1E5HF76)
  (1S,2R)-1-C-(indol-3-yl)glycerol 3-phosphate + L-serine = D-glyceraldehyde 3-phosphate + L-tryptophan + H2O [RHEA:10532]
